Organism: Thiorhodococcus minor. Proteins placed by automatic annotation (unreviewed entries).

Sub-pathway: FMN from riboflavin (ATP route)
Step 1 of 1: riboflavin kinase (EC 2.7.1.26); FAD synthase (EC 2.7.7.2). Genes: ribF (G3446_03610, A0A6M0JWK8)
  riboflavin + ATP = FMN + ADP + H(+) [RHEA:14357]
  FMN + ATP + H(+) = FAD + diphosphate [RHEA:17237]

Pathway: FMN biosynthesis (cofactor biosynthesis) in Thiorhodococcus minor.
